7,8-dihydroneopterin triphosphate biosynthesis in Blastopirellula retiformator

Class: Cofactor biosynthesis. Proteins placed by automatic annotation (unreviewed entries).

Sub-pathway: 7,8-dihydroneopterin triphosphate from GTP
Step 1 of 1: GTP cyclohydrolase I (EC 3.5.4.16). Genes: folE2 (Enr8_14160, A0A5C5VP61)
  GTP + H2O = 7,8-dihydroneopterin 3'-triphosphate + formate + H(+) [RHEA:17473]
